Organism: Rivibacter subsaxonicus. Proteins placed by automatic annotation (unreviewed entries).

Sub-pathway: acetoacetate from (S)-3-hydroxy-3-methylglutaryl-CoA
Step 1 of 1: hydroxymethylglutaryl-CoA lyase (EC 4.1.3.4). Genes: EV670_0129 (A0A4Q7VZC7)
  (3S)-3-hydroxy-3-methylglutaryl-CoA = acetoacetate + acetyl-CoA [RHEA:24404]

Pathway: (S)-3-hydroxy-3-methylglutaryl-CoA degradation (metabolic intermediate metabolism) in Rivibacter subsaxonicus.
